Chlorophyll biosynthesis in Hansenula ciferrii

Class: Porphyrin-containing compound metabolism. Proteins placed by automatic annotation (unreviewed entries).

Other members. Genes: BN7_3771 (K0KPX1)
